L-leucine biosynthesis in Knoellia subterranea KCTC 19937

Class: Amino-acid biosynthesis. Proteins placed by automatic annotation (unreviewed entries).

Sub-pathway: L-leucine from 3-methyl-2-oxobutanoate
Step 1 of 4: 2-isopropylmalate synthase (EC 2.3.3.13). Genes: leuA (N803_00560, A0A0A0JPI8)
  3-methyl-2-oxobutanoate + acetyl-CoA + H2O = (2S)-2-isopropylmalate + CoA + H(+) [RHEA:21524]
Step 2 of 4: 3-isopropylmalate dehydratase (EC 4.2.1.33). Genes: leuD (N803_16875, A0A0A0JH01), leuC (N803_16870, A0A0A0JIU8)
  (2R,3S)-3-isopropylmalate = (2S)-2-isopropylmalate [RHEA:32287]
Step 3 of 4: 3-isopropylmalate dehydrogenase (EC 1.1.1.85). Genes: leuB (N803_16685, A0A0A0JM05)
  (2R,3S)-3-isopropylmalate + NAD(+) = 4-methyl-2-oxopentanoate + CO2 + NADH [RHEA:32271]
Step 4 of 4: branched-chain-amino-acid transaminase (EC 2.6.1.42). Genes: N803_16690 (A0A0A0JJ01)
  L-leucine + 2-oxoglutarate = 4-methyl-2-oxopentanoate + L-glutamate [RHEA:18321]
  L-valine + 2-oxoglutarate = 3-methyl-2-oxobutanoate + L-glutamate [RHEA:24813]
  L-isoleucine + 2-oxoglutarate = (S)-3-methyl-2-oxopentanoate + L-glutamate [RHEA:24801]
